Organism: Beggiatoa leptomitoformis. Proteins placed by automatic annotation (unreviewed entries).

Sub-pathway: CMP-3-deoxy-D-manno-octulosonate from 3-deoxy-D-manno-octulosonate and CTP
Step 1 of 1: 3-deoxy-manno-octulosonate cytidylyltransferase (EC 2.7.7.38). Genes: kdsB (BLE401_04460, A0A2N9YC57)
  3-deoxy-alpha-D-manno-oct-2-ulosonate + CTP = CMP-3-deoxy-beta-D-manno-octulosonate + diphosphate [RHEA:23448]

Pathway: CMP-3-deoxy-D-manno-octulosonate biosynthesis (nucleotide-sugar biosynthesis) in Beggiatoa leptomitoformis.
